Organism: Lolium perenne
Source: MapMan bin assignment (PLAZA 5.0)

Methylesterase (32):
V3.Lp_chr1_0G13840, V3.Lp_chr1_0G17752, V3.Lp_chr1_0G19180, V3.Lp_chr1_0G6504, V3.Lp_chr1_0G9290, V3.Lp_chr2_0G17020, V3.Lp_chr2_0G18914, V3.Lp_chr2_0G21874, V3.Lp_chr2_0G22542, V3.Lp_chr2_0G22680, V3.Lp_chr2_0G22696, V3.Lp_chr2_0G2914, V3.Lp_chr2_0G3390, V3.Lp_chr2_0G3392, V3.Lp_chr2_0G462, V3.Lp_chr2_0G5224, V3.Lp_chr3_0G13686, V3.Lp_chr3_0G17328, V3.Lp_chr3_0G21166, V3.Lp_chr3_0G9894, V3.Lp_chr4_0G13722, V3.Lp_chr4_0G13970, V3.Lp_chr4_0G20908, V3.Lp_chr4_0G21906, V3.Lp_chr4_0G22228,
V3.Lp_chr4_0G26468, V3.Lp_chr4_0G88, V3.Lp_chr5_0G13350, V3.Lp_chr6_0G17858, V3.Lp_chr7_0.1G1686, V3.Lp_chr7_0.1G5290, V3.Lp_chr7_0.1G7282

MapMan bin: Cell wall organisation > pectin > homogalacturonan > modification and degradation
Identifier: 21.3.1.2
Parent bin: Cell wall organisation > pectin > homogalacturonan
Child terms with annotated genes: Cell wall organisation > pectin > homogalacturonan > modification and degradation > pectin methylesterase (32)
